Pathway: Pentose and glucuronate interconversions - Ornithorhynchus anatinus (platypus)
KEGG pathway oaa00040
Organism: Ornithorhynchus anatinus (platypus) (Eukaryotes > Animals > Mammals > Monotremata)
The steps and any description are KEGG's general ones. This genome's genes are matched to them by orthology.
Class: Metabolism > Carbohydrate metabolism

Glucuronate pathway (uronate pathway) (module M00014, complete in this genome)
1) UDP-glucose <=> UDP-glucuronate. UDP-glucose + H2O + 2 NAD+ <=> UDP-glucuronate + 2 NADH + 2 H+ (R00286, EC 1.1.1.22). Catalysed by UDPglucose 6-dehydrogenase: UGDH (100078689).
2) UDP-glucuronate <=> beta-D-Glucuronoside. UDP-glucuronate + ROH <=> UDP + beta-D-Glucuronoside (R01383, EC 2.4.1.17). Catalysed by glucuronosyltransferase: 100079726, 100081856.
3) beta-D-Glucuronoside => D-Glucuronate. H2O + beta-D-Glucuronoside <=> D-Glucuronate + Alcohol (R01478, EC 3.2.1.31). Catalysed by beta-glucuronidase: 100074325, GUSB (100089771); klotho: KL (100080076).
4) D-Glucuronate <=> L-Gulonate. L-Gulonate + NADP+ <=> D-Glucuronate + NADPH + H+ (R01481, EC 1.1.1.2). Catalysed by alcohol dehydrogenase (NADP+): AKR1A1 (100076515).
5) L-Gulonate <=> 3-Dehydro-L-gulonate. L-Gulonate + NAD+ <=> 3-Dehydro-L-gulonate + NADH + H+ (R02640, EC 1.1.1.45). Catalysed by L-gulonate 3-dehydrogenase: CRYL1 (100089465).
6) 3-Dehydro-L-gulonate <=> L-Xylulose. 3-Dehydro-L-gulonate <=> L-Xylulose + CO2 (R01905, EC 4.1.1.34). Catalysed by dehydro-L-gulonate decarboxylase: BKGD (100082437).
7) L-Xylulose <=> Xylitol. Xylitol + NADP+ <=> L-Xylulose + NADPH + H+ (R01904, EC 1.1.1.10). Catalysed by L-xylulose reductase: DCXR (100088137).
8) Xylitol <=> D-Xylulose. Xylitol + NAD+ <=> D-Xylulose + NADH + H+ (R01896, EC 1.1.1.14). Catalysed by L-iditol 2-dehydrogenase: SORD (100087927).
9) D-Xylulose <=> D-Xylulose 5-phosphate. ATP + D-Xylulose <=> ADP + D-Xylulose 5-phosphate (R01639, EC 2.7.1.17). Catalysed by xylulokinase: XYLB (100085027).

Further reactions
* D-Glucose 1-phosphate => UDP-glucose. UTP + D-Glucose 1-phosphate <=> Diphosphate + UDP-glucose (R00289, EC 2.7.7.9). Catalysed by UTP--glucose-1-phosphate uridylyltransferase: UGP2 (100082374).
* Xylitol <=> D-Xylose. Xylitol + NADP+ <=> D-Xylose + NADPH + H+ (R01431, EC 1.1.1.21). Catalysed by aldehyde reductase: 100075884, 100080918.
* 2,5-Dioxopentanoate => 2-Oxoglutarate. 2,5-Dioxopentanoate + NADP+ + H2O <=> 2-Oxoglutarate + NADPH + H+ (R00264, EC 1.2.1.3). Catalysed by aldehyde dehydrogenase (NAD+): ALDH2 (100074904), ALDH1B1 (100090227), ALDH3A2 (100076898).
* D-Ribulose 5-phosphate <=> D-Xylulose 5-phosphate (R01529, EC 5.1.3.1). Catalysed by ribulose-phosphate 3-epimerase: RPE (100076980).
* L-Arabitol <=> L-Arabinose. L-Arabitol + NAD+ <=> L-Arabinose + NADH + H+ (R01758, EC 1.1.1.21). Catalysed by aldehyde reductase: 100075884, 100080918.
* L-Arabitol <=> L-Arabinose. L-Arabitol + NADP+ <=> L-Arabinose + NADPH + H+ (R01759, EC 1.1.1.21). Catalysed by aldehyde reductase: 100075884, 100080918.

Modules complete in this genome
* Ascorbate biosynthesis, animals, glucose-1P => ascorbate (M00129)
* Glucuronate pathway (uronate pathway) (M00014)
